Protein lipoylation via endogenous pathway in Planktothrix paucivesiculata PCC 9631

Class: Protein modification. Proteins placed by automatic annotation (unreviewed entries).

Sub-pathway: protein N(6)-(lipoyl)lysine from octanoyl-[acyl-carrier-protein]
Step 1 of 2: lipoyl(octanoyl) transferase (EC 2.3.1.181). Genes: lipB (PL9631_1060039, A0A7Z9BG42)
  octanoyl-[ACP] + L-lysyl-[protein] = N(6)-octanoyl-L-lysyl-[protein] + holo-[ACP] + H(+) [RHEA:17665]
Step 2 of 2: lipoyl synthase (EC 2.8.1.8). Genes: lipA (PL9631_800005, A0A7Z9BX70), lipA (PL9631_940112, A0A7Z9C4F8)
  [[Fe-S] cluster scaffold protein carrying a second [4Fe-4S](2+) cluster] + N(6)-octanoyl-L-lysyl-[protein] + 2 oxidized [2Fe-2S]-[ferredoxin] + 2 S-adenosyl-L-methionine + 4 H(+) = [[Fe-S] cluster scaffold protein] + N(6)-[(R)-dihydrolipoyl]-L-lysyl-[protein] + 4 Fe(3+) + 2 hydrogen sulfide + 2 5'-deoxyadenosine + 2 L-methionine + 2 reduced [2Fe-2S]-[ferredoxin] [RHEA:16585]
